# Fructose and mannose metabolism - Heyndrickxia sporothermodurans
KEGG pathway hspo00051
Organism: Heyndrickxia sporothermodurans (Prokaryotes > Bacteria > Bacilli > Heyndrickxia)
Derived from the reference map by orthology, which does not show that the pathway is active here.
Only part of this genome's gene assignments is listed here.
Class: Metabolism > Carbohydrate metabolism

## Reactions
* D-Fructose 6-phosphate => D-Fructose 1,6-bisphosphate. ATP + D-Fructose 6-phosphate <=> ADP + D-Fructose 1,6-bisphosphate (R00756, EC 2.7.1.11). Catalysed by 6-phosphofructokinase 1: pfkA (JGZ69_14895).
* D-Fructose 1,6-bisphosphate => D-Fructose 6-phosphate. D-Fructose 1,6-bisphosphate + H2O <=> D-Fructose 6-phosphate + Orthophosphate (R00762, EC 3.1.3.11). Catalysed by fructose-1,6-bisphosphatase II: glpX (JGZ69_06280).
* D-Fructose 1-phosphate => D-Fructose 1,6-bisphosphate. ATP + D-Fructose 1-phosphate <=> ADP + D-Fructose 1,6-bisphosphate (R13203, EC 2.7.1.56). Catalysed by 1-phosphofructokinase: pfkB (JGZ69_21270).
* D-Allose 6-phosphate <=> D-Allulose 6-phosphate (R09030, EC 5.3.1.6). Catalysed by ribose 5-phosphate isomerase B: rpiB (JGZ69_06215).
